DNA replication in Chryseobacterium koreense CCUG 49689

Class: Genetic information processing. Proteins placed by automatic annotation (unreviewed entries).

Other members. Genes: ACM44_08565 (A0A0J7IYZ2)
